Organism: Oryzisolibacter propanilivorax. Proteins placed by automatic annotation (unreviewed entries).

Member: apolipoprotein N-acyltransferase (EC 2.3.1.269). Genes: lnt (SAMN05428957_104153, A0A1G9S764)
  N-terminal S-1,2-diacyl-sn-glyceryl-L-cysteinyl-[lipoprotein] + a glycerophospholipid = N-acyl-S-1,2-diacyl-sn-glyceryl-L-cysteinyl-[lipoprotein] + a 2-acyl-sn-glycero-3-phospholipid + H(+) [RHEA:48228]

Pathway: lipoprotein biosynthesis (N-acyl transfer) (protein modification) in Oryzisolibacter propanilivorax.
